# Non-homologous end-joining - Mycolicibacterium vaccae
KEGG pathway mvq03450
Organism: Mycolicibacterium vaccae (Prokaryotes > Bacteria > Actinomycetota > Mycolicibacterium)
Derived from the reference map by orthology, which does not show that the pathway is active here.
Class: Genetic Information Processing > Replication and repair

## Genes
* MYVA_4737: DNA repair protein [K10979]
* MYVA_4735: ATP-dependent DNA ligase [K01971; EC 6.5.1.1]
